2q13 copy number variation syndrome
Mus musculus pathway, WikiPathways WP5222
This pathway was inferred from Homo sapiens pathway WP5222.gpml (WP5222_r142546) with a 83.0% conversion rate.
Classified as: disease pathway; chromosomal duplication syndrome; chromosomal deletion syndrome

The 2q13 copy number variation syndrome can result in the loss of up to 25 protein-coding genes. Patients with 2q13 deletions and duplications had abnormal head size and dysmorphic features (DOI: 10.1002/ajmg.a.37269). 2q13 duplications also caused developmental delay. The abnormal head size in 2q13 could be explained by the changes in FBLN7 gene (DOI: 10.1002/ajmg.a.37269). At the same time, neuropsychiatric impairment in 2q13 may be associated with BCL2L11, ANAPC1, SLC1A1 and MERTK alterations (DOI: 10.1002/ajmg.b.32236).

How the pathway is wired (the order is not curated; it follows the arrows of the diagram):
1. Lgals3 [extracelullar space] stimulates Mertk (Mouse cell lines used; PMID 21792939)
2. Mertk => Mertk (PMID 16737840)
3. Mertk stimulates Stat1 (PMID 18421305)
4. Stat1 -| Socs3 (PMID 18421305)
5. Stat1 -| Socs1 (PMID 18421305)
6. Socs3 stimulates innate immune response
7. Socs1 stimulates innate immune response
8. Tulp1 [extracelullar space] stimulates Mertk (PMID 20978472)
9. Gas6 [extracelullar space] stimulates Mertk (PMID 9160883)
10. Acoxl binds FAD:Acoxl complex (dashed line)
11. FAD:Acoxl complex stimulates [Peroxisomal lipid metabolism] [peroxisome] (PMID 8387517, 8943006)
12. Bcl2l11 stimulates [Apoptosis] (PMID 9430630, 11997495, 11734221, 15147734, 14764673)
13. Anapc1 binds APC/C complex (PMID 25043029)
14. APC/C complex -> [Regulation of mitotic cell cycle] (PMID 18485873, 11285280, 12070128)
15. Fbln7 binds extracellular matrix (dashed line)
16. extracellular matrix stimulates odontoblast (dashed line; PMID 32429873)
17. odontoblast -> Teeth development
18. Zc3h8 -| Gata3 (dashed line; Murine study; PMID 12077251)
19. Zc3h8 binds transcription elongation factor complex (Drosophila and mammalian systems used; PMID 23932780)
20. transcription elongation factor complex stimulates snRNA transcription by RNA polymerase II (PMID 16239144, 9765293, 24997600, 24097444)
21. Zc3h6 => Exact function unknown
22. RGPD8 -> Exact function unknown
23. Grb2 binds Mertk (PMID 16737840)
24. Plcg2 binds Mertk (PMID 16737840)
25. Endosome -> AG (catalysed by Tmem87b; PMID 26157166)
26. Mapk1 => Mapk1 (catalysed by Mertk; PMID 16737840)
27. Ptk2 => Ptk2 (catalysed by Mertk; PMID 16737840)
28. Rac1 => Rac1 (catalysed by Mertk; PMID 16737840)
29. Rac1 stimulates actin cytoskeleton reorganization (PMID 16737840)
30. FILIPPI SYNDROME; FLPIS is linked to Ckap2l (PMID 25439729)
31. Ckap2l binds microtubule (Mice were used; PMID 24260314, 25439729)
32. microtubule stimulates mitotic spindle assembly
33. macrophage -> Il1a (KSN nude mice were used; PMID 20081871, 24924428)
34. Il1a stimulates Il2 (PMID 20081871)
35. Il1a stimulates [IL-1 signaling pathway]
36. Il2 stimulates immature T cell proliferation in thymus (PMID 30089912)
37. Il2 stimulates B cell proliferation (PMID 30089912)
38. Slc20a1 drives transcription or translation of Slc20a1
39. NT5DC4 -> Exact function unknown
40. IL37 -| Il1b (PMID 29805973)
41. IL37 -| Il1rn (PMID 29805973)
42. IL37 -| Il1a (PMID 29805973)
43. IL37 -| Csf1 (PMID 29805973)
44. IL37 -| Csf2 (PMID 29805973)
45. IL37 stimulates Anti-inflammatory cytokines (PMID 29805973)
46. IL37 -| Il23a (PMID 29805973)
47. IL37 -| Cxcl13 (PMID 29805973)
48. IL37 -| dendritic cell (PMID 29805973)
49. IL37 -| Il6 (PMID 29805973)
50. Il1b stimulates [IL-1 signaling pathway] (PMID 10653850)
51. Il1rn -| Il1r1:Il1rap complex (PMID 29773033)
52. Il1r1:Il1rap complex stimulates [IL-1 signaling pathway]
53. Il36g binds Il1rl2:Il1rap complex (PMID 32026417)
54. Il36g binds Il36rn (PMID 32026417)
55. Il1rl2:Il1rap complex stimulates [MAPK cascade] (PMID 32026417)
56. Il1rl2:Il1rap complex stimulates [Canonical NF-kB pathway] (PMID 32026417)
57. [Canonical NF-kB pathway] -> Epithelial inflammatory response
58. Il36rn stimulates [MAPK cascade] (PMID 32026417)
59. Il36rn stimulates [Canonical NF-kB pathway] (PMID 32026417)
60. Il36a binds Il1rl2:Il1rap complex (PMID 32026417)
61. Il36a binds Il36rn (PMID 32026417)
62. Il1f10 -> immunomodulation (PMID 34830435)
63. Ttl stimulates [Carboxyterminal post-translational modifications of tubulin] (Rat brains were used; PMID 25908662, 23358242)
64. Polr1b binds Polr2l:Polr2k:Polr1d:Polr1a:Polr2h:RNA pol I holoenzyme:Polr2f:Polr1e:Cd3eap (Polr1g):Polr1c:Polr2e:Polr1h:Polr1b:Polr1f complex (Rat, yeast, mouse, Saccharomyces cerevisiae and bacterial pol were used; PMID 16809778, 10471742, 27418187, 8921381, 9422795)
65. Polr2l:Polr2k:Polr1d:Polr1a:Polr2h:RNA pol I holoenzyme:Polr2f:Polr1e:Cd3eap (Polr1g):Polr1c:Polr2e:Polr1h:Polr1b:Polr1f complex stimulates [RNA Polymerase I Transcription] (PMID 18194663, 14969726)
66. Chchd5 -> [Mitochondrial protein import] (PMID 16185709)
67. Il36b binds Il1rl2:Il1rap complex (PMID 32026417)
68. Il36b binds Il36rn (PMID 32026417)
69. Il36rn -| Il1rl2:Il1rap complex (PMID 32026417)
70. Arf6:GDP complex => Arf6:GTP complex (catalysed by Psd4; PMID 12082148)
71. Arl14:GDP complex => Arl14:GTP complex (catalysed by Psd4; PMID 11050434)
72. GDP:proteins complex => proteins:GTP complex (catalysed by Psd4; PMID 24275569)
73. Na⁺ [extracellular] is linked to Na⁺ [cell] (catalysed by Slc20a1; PMID 16790504, 15641067, 19726692, 10516278, 21586110)
74. Pi [extracellular] is linked to Pi [cell] (catalysed by Slc20a1; PMID 16790504, 15641067, 19726692, 10516278, 21586110)

Also drawn, without a connecting line: RPL5P9; MIR4435-1HG; RPS14P4; MIR4435-2; MIR4435-1; MIR4771-1; MIR4771-2; RN7SL297P; HMGN2P23; Gm22502

Members (59): Gm22502, Il36rn, Polr2l, Socs3, Tulp1, Il2, Csf1, Polr2k, Il23a, Bcl2l11, Il1b, Mertk, Ckap2l, Ttl, Gata3, Polr1d, Il1rn, Il36g, Il1f10, Polr1a, Grb2, Polr1b, Cxcl13, Il1a, Ptk2, Anapc1, Gas6, Acoxl, Il1r1, Socs1, Lgals3, Csf2, Psd4, Polr2h, Fbln7, Il1rl2, Il1rap, Polr2f, Tmem87b, Slc20a1, Polr1e, Chchd5, Polr1g, Il36a, Polr1c, Mapk1, Plcg2, Arf6, Polr2e, Polr1h, Zc3h6, Zc3h8, Il6, Arl14, Rac1, Il36b, Stat1, Polr1f, FILIPPI SYNDROME; FLPIS

Compounds: Pi, GDP, FAD, Na⁺, proteins, GTP

Linked pathways: Regulation of mitotic cell cycle; IL-1 signaling pathway; Canonical NF-kB pathway; Apoptosis; MAPK cascade; Mitochondrial protein import; Carboxyterminal post-translational modifications of tubulin; RNA Polymerase I Transcription; Peroxisomal lipid metabolism
Diagram labels: Extracelullar space; Chr2:111,490,116; Legend; Gene or gene product; Metabolite; Peroxisome; MicroRNA or other RNA gene; Pseudogene; Pathway; Binding; Conversion; Stimulation of enzyme or gene leading to its activation or expression; Catalysis of compound by enzyme; Inhibition of function or process; Transcription-translation of gene; Unclear interaction mechanism or unclear intermediates; Chr2:113,966,973; Translocation; Complex; Phosphorylated protein; Associated neuropathology; Extracellular; Cell
References:
- Prota AE et al. (2013) Structural basis of tubulin tyrosination by tubulin tyrosine ligase. J Cell Biol. PMID 23358242
- Esmaeilzadeh A et al. (2021) Immunobiological Properties and Clinical Applications of Interleukin-38 for Immune-Mediated Disorders: A Systematic Review Study. Int J Mol Sci. PMID 34830435
- Hussain MS et al. (2014) Mutations in CKAP2L, the human homolog of the mouse Radmis gene, cause Filippi syndrome. Am J Hum Genet. PMID 25439729
- Hu D et al. (2013) The little elongation complex functions at initiation and elongation phases of snRNA gene transcription. Mol Cell. PMID 23932780
- Spolski R et al. (2018) Biology and regulation of IL-2: from molecular mechanisms to human therapy. Nat Rev Immunol. PMID 30089912
- Jia H et al. (2018) Reviews of Interleukin-37: Functions, Receptors, and Roles in Diseases. Biomed Res Int. PMID 29805973
- Derrien V et al. (2002) A conserved C-terminal domain of EFA6-family ARF6-guanine nucleotide exchange factors induces lengthening of microvilli-like membrane protrusions. J Cell Sci. PMID 12082148
- Comai L (2004) Mechanism of RNA polymerase I transcription. Adv Protein Chem. PMID 14969726
- Beck L et al. (2009) Identification of a novel function of PiT1 critical for cell proliferation and independent of its phosphate transport activity. J Biol Chem. PMID 19726692
- Barisic M et al. (2015) Mitosis. Microtubule detyrosination guides chromosomes during mitosis. Science. PMID 25908662
- O'Reilly D et al. (2014) Human snRNA genes use polyadenylation factors to promote efficient transcription termination. Nucleic Acids Res. PMID 24097444
- Jin L et al. (2008) Mechanism of ubiquitin-chain formation by the human anaphase-promoting complex. Cell. PMID 18485873
- Hirata T et al. (2015) Post-Golgi anterograde transport requires GARP-dependent endosome-to-TGN retrograde transport. Mol Biol Cell. PMID 26157166
- Ni Z et al. (2014) RPRD1A and RPRD1B are human RNA polymerase II C-terminal domain scaffolds for Ser5 dephosphorylation. Nat Struct Mol Biol. PMID 24997600
- Panov KI et al. (2006) RNA polymerase I-specific subunit CAST/hPAF49 has a role in the activation of transcription by upstream binding factor. Mol Cell Biol. PMID 16809778
- Bøttger P et al. (2011) Mapping of the minimal inorganic phosphate transporting unit of human PiT2 suggests a structure universal to PiT-related proteins from all kingdoms of life. BMC Biochem. PMID 21586110
- Chang LF et al. (2014) Molecular architecture and mechanism of the anaphase-promoting complex. Nature. PMID 25043029
- Caberoy NB et al. (2010) Tubby and tubby-like protein 1 are new MerTK ligands for phagocytosis. EMBO J. PMID 20978472
- Costain G et al. (2014) Adult neuropsychiatric expression and familial segregation of 2q13 duplications. Am J Med Genet B Neuropsychiatr Genet. PMID 24807792
- Hannan RD et al. (1998) Affinity purification of mammalian RNA polymerase I. Identification of an associated kinase. J Biol Chem. PMID 9422795
- Zhou L et al. (2021) Interleukin-36: Structure, Signaling and Function. Adv Exp Med Biol. PMID 32026417
- Chakraborty P et al. (2020) The role of adhesion protein Fibulin7 in development and diseases. Mol Med. PMID 32429873
- Vanhove GF et al. (1993) The CoA esters of 2-methyl-branched chain fatty acids and of the bile acid intermediates di- and trihydroxycoprostanic acidsare oxidized by one single peroxisomal branched chain acyl-CoA oxidase in human liver and kidney. J Biol Chem. PMID 8387517
- Hagting A et al. (2002) Human securin proteolysis is controlled by the spindle checkpoint and reveals when the APC/C switches from activation by Cdc20 to Cdh1. J Cell Biol. PMID 12070128
- Wen L et al. (2008) Efficient protein expression from the endogenous RNA polymerase I promoter using a human ribosomal DNA targeting vector. Biochem Biophys Res Commun. PMID 18194663
- Watari K et al. (2014) Tumor-derived interleukin-1 promotes lymphangiogenesis and lymph node metastasis through M2-type macrophages. PLoS One. PMID 24924428
- Archambault J et al. (1998) FCP1, the RAP74-interacting subunit of a human protein phosphatase that dephosphorylates the carboxyl-terminal domain of RNA polymerase IIO. J Biol Chem. PMID 9765293
- Marani M et al. (2002) Identification of novel isoforms of the BH3 domain protein Bim which directly activate Bax to trigger apoptosis. Mol Cell Biol. PMID 11997495
- Hannan RD et al. (1999) Identification of a mammalian RNA polymerase I holoenzyme containing components of the DNA repair/replication system. Nucleic Acids Res. PMID 10471742
- Chen J et al. (1997) Identification of Gas6 as a ligand for Mer, a neural cell adhesion molecule related receptor tyrosine kinase implicated in cellular transformation. Oncogene. PMID 9160883
- Caberoy NB et al. (2012) Galectin-3 is a new MerTK-specific eat-me signal. J Cell Physiol. PMID 21792939
- Hafizi S et al. (2006) Signalling and functional diversity within the Axl subfamily of receptor tyrosine kinases. Cytokine Growth Factor Rev. PMID 16737840
- Fernandes I et al. (1999) NaPO(4) cotransport type III (PiT1) expression in human embryonic kidney cells and regulation by PTH. Am J Physiol. PMID 10516278
- Lemke G et al. (2008) Immunobiology of the TAM receptors. Nat Rev Immunol. PMID 18421305
- Bøttger P et al. (2006) Characterization of transport mechanisms and determinants critical for Na+-dependent Pi symport of the PiT family paralogs human PiT1 and PiT2. Am J Physiol Cell Physiol. PMID 16790504
- Baillat D et al. (2005) Integrator, a multiprotein mediator of small nuclear RNA processing, associates with the C-terminal repeat of RNA polymerase II. Cell. PMID 16239144
- Yumoto T et al. (2013) Radmis, a novel mitotic spindle protein that functions in cell division of neural progenitors. PLoS One. PMID 24260314
- Chen JZ et al. (2004) Over-expression of Bim alpha3, a novel isoform of human Bim, result in cell apoptosis. Int J Biochem Cell Biol. PMID 15147734
- Baumgart E et al. (1996) Molecular characterization of the human peroxisomal branched-chain acyl-CoA oxidase: cDNA cloning, chromosomal assignment, tissue distribution, and evidence for the absence of the protein in Zellweger syndrome. Proc Natl Acad Sci U S A. PMID 8943006
- O'Connor L et al. (1998) Bim: a novel member of the Bcl-2 family that promotes apoptosis. EMBO J. PMID 9430630
- Geley S et al. (2001) Anaphase-promoting complex/cyclosome-dependent proteolysis of human cyclin A starts at the beginning of mitosis and is not subject to the spindle assembly checkpoint. J Cell Biol. PMID 11285280
- Jackson TR et al. (2000) Cytohesins and centaurins: mediators of PI 3-kinase-regulated Arf signaling. Trends Biochem Sci. PMID 11050434
- Seither P et al. (1996) Molecular cloning of RPA2, the gene encoding the second largest subunit of mouse RNA polymerase I. Genomics. PMID 8921381
- Riley KN et al. (2015) Recurrent deletions and duplications of chromosome 2q11.2 and 2q13 are associated with variable outcomes. Am J Med Genet A. PMID 26227573
- Tominaga K et al. (2000) IL-12 synergizes with IL-18 or IL-1beta for IFN-gamma production from human T cells. Int Immunol. PMID 10653850
- Pilsl M et al. (2016) Structure of the initiation-competent RNA polymerase I and its implication for transcription. Nat Commun. PMID 27418187
- Hwang ES et al. (2002) Transcriptional regulation of GATA-3 by an intronic regulatory region and fetal liver zinc finger protein 1. J Immunol. PMID 12077251
- Mouhamad S et al. (2004) B cell receptor-mediated apoptosis of human lymphocytes is associated with a new regulatory pathway of Bim isoform expression. J Immunol. PMID 14764673
- Hofmann S et al. (2005) Functional and mutational characterization of human MIA40 acting during import into the mitochondrial intermembrane space. J Mol Biol. PMID 16185709
- U M et al. (2001) Molecular cloning and characterization of six novel isoforms of human Bim, a member of the proapoptotic Bcl-2 family. FEBS Lett. PMID 11734221
- Lennard AC (2017) lnterleukin-1 Receptor Antagonist. Crit Rev Immunol. PMID 29773033
- Cecil DL et al. (2005) Role of interleukin-8 in PiT-1 expression and CXCR1-mediated inorganic phosphate uptake in chondrocytes. Arthritis Rheum. PMID 15641067
- Sims JE et al. (2010) The IL-1 family: regulators of immunity. Nat Rev Immunol. PMID 20081871
- Bian Y et al. (2014) An enzyme assisted RP-RPLC approach for in-depth analysis of human liver phosphoproteome. J Proteomics. PMID 24275569